L-methionine biosynthesis via salvage pathway in Stieleria marina

Class: Amino-acid biosynthesis. Proteins placed by automatic annotation (unreviewed entries).

Sub-pathway: L-methionine from S-methyl-5-thio-alpha-D-ribose 1-phosphate
Step 1 of 6: S-methyl-5-thioribose-1-phosphate isomerase (EC 5.3.1.23). Genes: mtnA (K239x_43920, A0A517NZ27)
  5-(methylsulfanyl)-alpha-D-ribose 1-phosphate = 5-(methylsulfanyl)-D-ribulose 1-phosphate [RHEA:19989]
